Urate degradation in Streptomyces echinatus

Class: Purine metabolism. Proteins placed by automatic annotation (unreviewed entries).

Sub-pathway: (S)-allantoin from urate
Step 1 of 3: factor independent urate hydroxylase (EC 1.7.3.3). Genes: FHS34_006234 (A0A7W9Q122)
  urate + O2 + H2O = 5-hydroxyisourate + H2O2 [RHEA:21368]
